Mycolic acid biosynthesis - Streptomyces rectiverticillatus
KEGG pathway srk00074
Organism: Streptomyces rectiverticillatus (Prokaryotes > Bacteria > Actinomycetota > Streptomyces)
Projected from a reference pathway through KEGG orthologs, so not all of it need apply to this organism.
Class: Metabolism > Lipid metabolism

[Reactions]
* Acetyl-CoA => Malonyl-CoA. ATP + Acetyl-CoA + HCO3- <=> ADP + Orthophosphate + Malonyl-CoA (R00742, EC 6.4.1.2). Catalysed by acetyl-CoA/propionyl-CoA/long-chain acyl-CoA carboxylase, biotin carboxylase, biotin carboxyl carrier protein: FGW37_20565, FGW37_31705.
* Malonyl-CoA + Acyl-carrier protein => Malonyl-[acyl-carrier protein]. Malonyl-CoA + Acyl-carrier protein <=> CoA + Malonyl-[acyl-carrier protein] (R01626, EC 2.3.1.39). Catalysed by [acyl-carrier-protein] S-malonyltransferase: FGW37_02670, FGW37_10210.
* Long-chain trans-2-enoyl-[acyl-carrier protein] => Long-chain acyl-[acyl-carrier protein]. Long-chain acyl-[acyl-carrier protein] + NAD+ <=> Long-chain trans-2-enoyl-[acyl-carrier protein] + NADH + H+ (R13261, EC 1.3.1.118). Catalysed by meromycolic acid enoyl-[acyl-carrier protein] reductase: fabI (FGW37_07670).
* Very-long-chain trans-2-enoyl-[acyl-carrier protein] => Very-long-chain acyl-[acyl-carrier protein]. Very-long-chain acyl-[acyl-carrier protein] + NAD+ <=> Very-long-chain trans-2-enoyl-[acyl-carrier protein] + NADH + H+ (R13265, EC 1.3.1.118). Catalysed by meromycolic acid enoyl-[acyl-carrier protein] reductase: fabI.
* Ultra-long-chain mono-unsaturated trans-2-enoyl-[acyl-carrier protein] => Ultra-long-chain mono-unsaturated acyl-[acyl-carrier protein]. Ultra-long-chain mono-unsaturated acyl-[acyl-carrier protein] + NAD+ <=> Ultra-long-chain mono-unsaturated trans-2-enoyl-[acyl-carrier protein] + NADH + H+ (R13269, EC 1.3.1.118). Catalysed by meromycolic acid enoyl-[acyl-carrier protein] reductase: fabI.
* Ultra-long-chain di-unsaturated trans-2-enoyl-[acyl-carrier protein] => Ultra-long-chain di-unsaturated acyl-[acyl-carrier protein]. Ultra-long-chain di-unsaturated acyl-[acyl-carrier protein] + NAD+ <=> Ultra-long-chain di-unsaturated trans-2-enoyl-[acyl-carrier protein] + NADH + H+ (R13273, EC 1.3.1.118). Catalysed by meromycolic acid enoyl-[acyl-carrier protein] reductase: fabI.
* Very-long-chain acyl-CoA => Very-long-chain alpha-carboxyacyl-CoA. ATP + Very-long-chain acyl-CoA + HCO3- <=> ADP + Orthophosphate + Very-long-chain alpha-carboxyacyl-CoA (R13256, EC 6.4.1.-). Catalysed by acetyl-CoA/propionyl-CoA/long-chain acyl-CoA carboxylase, biotin carboxylase, biotin carboxyl carrier protein: FGW37_20565, FGW37_31705; propionyl-CoA/long-chain acyl-CoA carboxylase carboxyl transferase subunit: FGW37_20625; acyl-CoA carboxylase epsilon subunit: FGW37_20620.
* Apo-[acyl-carrier protein] => Acyl-carrier protein. CoA + Apo-[acyl-carrier protein] <=> Adenosine 3',5'-bisphosphate + Acyl-carrier protein (R01625, EC 2.7.8.7). Catalysed by holo-[acyl-carrier protein] synthase: FGW37_14045, FGW37_28445; enterobactin synthetase component D / holo-[acyl-carrier protein] synthase: FGW37_18075.

[Other genes on the map]
* /: holo-[acyl-carrier protein] synthase [EC:6.3.2.14 2.7.8.7]
* FGW37_03295: acyl carrier protein [K02078]
* FGW37_10220: acyl carrier protein [K02078]
* FGW37_26070: acyl carrier protein [K02078]
* FGW37_26080: acyl carrier protein [K02078]
* FGW37_30960: acyl carrier protein [K02078]
* FGW37_32910: acyl carrier protein [K02078]
* FGW37_11185: acyl-ACP desaturase [K03921; EC 1.14.19.2, 1.14.19.11, 1.14.19.26]
